Organism: Mus musculus (translated from human by orthology)
Evidence: text mining, prediction, high-throughput screens or automatic expansion of pathway diagrams; not curated as such by hand

Text-mined or predicted regulation:
- Transcription factors without a cited paper, each regulates transcription of [this gene product]: Cebpa, Ctcf, Esr1, Ets1, Foxa1, Gata3, Hnf4a, Runx1, Sox2, Tfap2c, Vdr [PAZAR, DoRothEA confidence D]; Clock, Lyl1, Stat5b [ReMap, DoRothEA confidence D]; Fos, Spi1 [JASPAR, PAZAR, DoRothEA confidence C]; Stat1 [HOCOMOCO, JASPAR, PAZAR, DoRothEA confidence C]

Target: Ccr3
Identifier: P51678
Protein name: Probable C-C chemokine receptor type 3